SP5
Organism: Homo sapiens
Evidence: text mining, prediction, high-throughput screens or automatic expansion of pathway diagrams; not curated as such by hand
Identifier: Q6BEB4
Protein name: Transcription factor Sp5

Text-mined or predicted regulation:
- SP1 (Transcription factor Sp1) induces transcription of SP5 [ExTRI; PMID 17090534]
- Transcription factors without a cited paper, each regulates transcription of SP5: CEBPA [ARACNe-GTEx, PAZAR, DoRothEA confidence D]; CEBPB, E2F6, GATA1, MAX, SETDB1, SIRT6, TAL1, TRIM28, YY1, ZBTB33 [ENCODE-distal]; CTCF, EGR1, GATA3, PRDM14, TFAP2C [PAZAR, DoRothEA confidence D]; EP300 [ENCODE-distal, ENCODE-proximal]; FOXA1, FOXA2, HNF4G, JUND, MAFF, MAFK, RXRA, TCF4 [ENCODE-proximal]; GATA2 [ENCODE-distal, PAZAR, DoRothEA confidence D]; HNF4A [ENCODE-proximal, PAZAR, DoRothEA confidence D]; LEF1, TGIF2 [ReMap, DoRothEA confidence D]